Pathway: Starch and sucrose metabolism - Chlamydia crocodili
KEGG pathway ccrd00500
Organism: Chlamydia crocodili (Prokaryotes > Bacteria > Chlamydiota > Chlamydia)
Derived from the reference map by orthology, which does not show that the pathway is active here.
Only part of this genome's gene assignments is listed here.
Class: Metabolism > Carbohydrate metabolism

[Glycogen biosynthesis, glucose-1P => glycogen/starch (module M00854, complete in this genome)]
(1) D-Glucose 1-phosphate => UDP-glucose. Reaction R00289.
(2) UDP-glucose => Amylose. Reaction R00292.
(3) From the substrate of step 1: D-Glucose 1-phosphate => ADP-glucose. ATP + D-Glucose 1-phosphate <=> Diphosphate + ADP-glucose (R00948, EC 2.7.7.27). Catalysed by glucose-1-phosphate adenylyltransferase: glgC (H9Q19_03105).
(4) ADP-glucose => Amylose. ADP-glucose + Amylose <=> ADP + Amylose (R02421, EC 2.4.1.21). Catalysed by starch synthase: glgA (H9Q19_01415).
(5) Amylose <=> Starch (R02110, EC 2.4.1.18). Catalysed by 1,4-alpha-glucan branching enzyme: glgB (H9Q19_03805).

[Further reactions]
* Starch => Maltodextrin. Starch + n H2O <=> (n+1) Maltodextrin (R11261, EC 3.2.1.68). Catalysed by isoamylase: H9Q19_04520.
* Starch => D-Glucose 1-phosphate. Starch + Orthophosphate <=> Amylose + D-Glucose 1-phosphate (R02111, EC 2.4.1.1). Catalysed by glycogen phosphorylase: H9Q19_04865; 4-alpha-glucanotransferase: H9Q19_04770.
* D-Glucose 6-phosphate <=> D-Fructose 6-phosphate (R00771, EC 5.3.1.9). Catalysed by glucose-6-phosphate isomerase: H9Q19_00940.
* Maltose => D-Glucose + Amylose. Amylose + n D-Glucose <=> n Maltose (R05196, EC 2.4.1.25). Catalysed by 4-alpha-glucanotransferase: H9Q19_04770.

[Modules complete in this genome]
* Glycogen biosynthesis, glucose-1P => glycogen/starch (M00854)
